Reactions with no subsystem in Geobacter sp. (strain M21) (part 4 of 5)
Subsystem of Path2Models BMID000000141169, a genome-scale metabolic model of Geobacter sp. (strain M21). It holds 765 reactions and 589 genes.

reaction | equation | compartment | EC | gene rule | PMID
MNXR21506_i | H(+) + a 3-oxo-glutaryl-[acp] methyl ester + NADPH ⇌ a 3R-hydroxyglutaryl-[acp] methyl ester + NADP(+) | intracellular | 1.1.1.100 | MetaCyc_GHKM_1179_MONOMER | -
MNXR21507_i | a 3R-hydroxyglutaryl-[acp] methyl ester ⇌ an enoylglutaryl-[acp] methyl ester + H2O | intracellular | 4.2.1.59 | - | -
MNXR64079_i | H(+) + a cis,cis-delta17,29-3-oxo-C48:2-[acp] + NADPH ⇌ a cis,cis-delta17,29-3-hydroxyC48:2-[acp] + NADP(+) | intracellular | 1.1.1.100 | MetaCyc_GHKM_1179_MONOMER | -
MNXR20331_i | H(+) + a trans-2-enoyl-[acyl-carrier protein] + NADPH ⇌ NADP(+) + a 2,3,4-saturated fatty acyl-[acp] | intracellular | 1.3.1.10 | - | -
MNXR36837_i | CO(2) + a 3-oxoacyl-[acp] + holo-[acyl-carrier protein] ⇌ a 2,3,4-saturated fatty acyl-[acp] + a malonyl-[acp] | intracellular | 2.3.1.41 | MetaCyc_GHKM_1181_MONOMER or MetaCyc_GHKM_2152_MONOMER or MetaCyc_GHKM_1177_MONOMER or MetaCyc_GHKM_4166_MONOMER | -
MNXR20330_i | H(+) + NADH(2-) + a trans-2-enoyl-[acyl-carrier protein] ⇌ a 2,3,4-saturated fatty acyl-[acp] + NAD(+) | intracellular | 1.3.1.9 | - | -
L-Histidinol:NAD+ oxidoreductase | 3 H(+) + 2 NADH(2-) + L-histidine zwitterion ⇌ L-histidinol(1+) + H2O + 2 NAD(+) | intracellular | 1.1.1.23 | MetaCyc_GHKM_3875_MONOMER | -
MNXR23934_i | H(+) + NADH(2-) + a trans-octadec-2-enoyl-[acp] ⇌ a stearoyl-[acp] + NAD(+) | intracellular | 1.3.1.9 | - | -
MNXR63775_i | H2O + a stearoyl-[acp] ⇌ H(+) + stearate + holo-[acyl-carrier protein] | intracellular | 3.1.2.14 | - | -
MNXR64084_i | a cis-delta15-C34:1-[acp] + a malonyl-[acp] ⇌ a cis-delta17-3-oxo-C36:1-[acp] + CO(2) + holo-[acyl-carrier protein] | intracellular | 2.3.1.41 | MetaCyc_GHKM_1177_MONOMER or MetaCyc_GHKM_4166_MONOMER | -
MNXR64086_i | H(+) + a cis-delta17-3-oxo-C36:1-[acp] + NADPH ⇌ a cis-delta17-3-hydroxyC36:1-[acp] + NADP(+) | intracellular | 1.1.1.100 | - | -
MNXR23894_i | H(+) + a cis-vaccen-2-enoyl-[acp] + NADPH ⇌ a cis-vaccenoyl-[acp] + NADP(+) | intracellular | - | - | -
MNXR37890_i | H(+) + cis-vaccenate + holo-[acyl-carrier protein] ⇌ a cis-vaccenoyl-[acp] + H2O | intracellular | 3.1.2.14 | - | -
MNXR64021_i | H(+) + a cis-delta11-3-oxo-C30:1-[acp] + NADPH ⇌ a cis-delta11-3-hydroxyC30:1-[acp] + NADP(+) | intracellular | 1.1.1.100 | MetaCyc_GHKM_1179_MONOMER | -
MNXR23882_i | H(+) + NADPH + a 3-oxo-palmitoyl-[acp] ⇌ an (R)-3-hydroxypalmitoyl-[acp] + NADP(+) | intracellular | 1.1.1.100 | MetaCyc_GHKM_1179_MONOMER | -
MNXR20008_i | H2O + a trans hexadecenoyl-[acp] ⇌ an (R)-3-hydroxypalmitoyl-[acp] | intracellular | 4.2.1.59 | - | -
MNXR24132_i | H(+) + a trans-Δ3-cis-Δ5-dodecenoyl-[acp] + NADPH ⇌ a cis-Δ5-dodecenoyl-[acp] + NADP(+) | intracellular | 1.3.1.10 | - | -
MNXR37315_i | a 3-oxo-cis-Δ7-tetradecenoyl-[acp] + CO(2) + holo-[acyl-carrier protein] ⇌ a cis-Δ5-dodecenoyl-[acp] + a malonyl-[acp] | intracellular | 2.3.1.41 | MetaCyc_GHKM_2151_MONOMER or MetaCyc_GHKM_1177_MONOMER or MetaCyc_GHKM_4166_MONOMER | -
MNXR64009_i | a cis-delta17-C36:1-[acp] + a malonyl-[acp] ⇌ a cis-delta19-3-oxo-C38:1-[acp] + CO(2) + holo-[acyl-carrier protein] | intracellular | 2.3.1.41 | MetaCyc_GHKM_1177_MONOMER or MetaCyc_GHKM_4166_MONOMER | -
MNXR64012_i | H(+) + a cis-delta19-3-oxo-C38:1-[acp] + NADPH ⇌ a cis-delta19-3-hydroxyC38:1-[acp] + NADP(+) | intracellular | 1.1.1.100 | MetaCyc_GHKM_1179_MONOMER | -
MNXR64031_i | H(+) + a cis,cis-delta13,25-3-oxo-C44:2-[acp] + NADPH ⇌ a cis,cis-delta13,25-3-hydroxyC44:2-[acp] + NADP(+) | intracellular | 1.1.1.100 | MetaCyc_GHKM_1179_MONOMER | -
MNXR23892_i | H(+) + a 3-oxo-cis-vaccenoyl-[acp] + NADPH ⇌ a (R)-3-hydroxy-cis-vaccenoyl-[acp] + NADP(+) | intracellular | 1.1.1.100 | MetaCyc_GHKM_1179_MONOMER | -
MNXR23893_i | a (R)-3-hydroxy-cis-vaccenoyl-[acp] ⇌ a cis-vaccen-2-enoyl-[acp] + H2O | intracellular | 4.2.1.59 | - | -
MNXR20965_i | H(+) + a 3-oxo-cis-Δ7-tetradecenoyl-[acp] + NADPH ⇌ a 3R-hydroxy cis Δ7-tetradecenoyl-[acp] + NADP(+) | intracellular | 1.1.1.100 | MetaCyc_GHKM_1179_MONOMER | -
MNXR20966_i | a 3R-hydroxy cis Δ7-tetradecenoyl-[acp] ⇌ a trans-Δ3-cis-Δ7-tetradecenoyl-[acp] + H2O | intracellular | 4.2.1.59 | - | -
MNXR64091_i | H(+) + a cis,cis-delta19,31-3-oxo-C50:2-[acp] + NADPH ⇌ a cis,cis-delta19,31-3-hydroxyC50:2-[acp] + NADP(+) | intracellular | 1.1.1.100 | MetaCyc_GHKM_1179_MONOMER | -
MNXR64085_i | H(+) + a cis,cis-delta11,29-3-oxo-C48:2-[acp] + NADPH ⇌ a cis,cis-delta11,29-3-hydroxy C48:2-[acp] + NADP(+) | intracellular | 1.1.1.100 | MetaCyc_GHKM_1179_MONOMER | -
MNXR64074_i | H(+) + a cis,cis-delta21,39-3-oxo-C58:2-[acp] + NADPH ⇌ a cis,cis-delta21,39-3-hydroxyC58:2-[acp] + NADP(+) | intracellular | 1.1.1.100 | MetaCyc_GHKM_1179_MONOMER | -
MNXR64040_i | H(+) + a cis,cis-delta7,19-3-oxo-C38:2-[acp] + NADPH ⇌ a cis,cis-delta7,19-3-hydroxyC38:2-[acp] + NADP(+) | intracellular | 1.1.1.100 | MetaCyc_GHKM_1179_MONOMER | -
MNXR21510_i | H(+) + a 3-oxo-pimelyl-[acp] methyl ester + NADPH ⇌ a 3R-hydroxypimelyl-[acp] methyl ester + NADP(+) | intracellular | 1.1.1.100 | MetaCyc_GHKM_1179_MONOMER | -
MNXR21511_i | a 3R-hydroxypimelyl-[acp] methyl ester ⇌ an enoylpimelyl-[acp] methyl ester + H2O | intracellular | 4.2.1.59 | - | -
MNXR19616_i | H(+) + NADPH + a 3-oxoacyl-[acp] ⇌ NADP(+) + a (3R)-3-hydroxyacyl-[acyl-carrier protein] | intracellular | 1.1.1.100 | MetaCyc_GHKM_1179_MONOMER | -
MNXR19611_i | H2O + a trans-2-enoyl-[acyl-carrier protein] ⇌ a (3R)-3-hydroxyacyl-[acyl-carrier protein] | intracellular | 4.2.1.59 | MetaCyc_GHKM_3487_MONOMER | -
MNXR63197_i | H(+) + 3-oxo-3-phenylpropionyl-CoA + NADPH ⇌ 3-hydroxy-3-phenylpropionyl-CoA + NADP(+) | intracellular | - | - | -
MNXR22491_i | H2O + (E)-cinnamoyl-CoA(4-) ⇌ 3-hydroxy-3-phenylpropionyl-CoA | intracellular | - | - | -
MNXR64024_i | H(+) + a cis,cis-delta5,23-3-oxo-C42:2-[acp] + NADPH ⇌ a cis,cis-delta5,23-3-hydroxyC42:2-[acp] + NADP(+) | intracellular | 1.1.1.100 | MetaCyc_GHKM_1179_MONOMER | -
MNXR64017_i | H(+) + a cis,cis-delta15,33-3-oxo-C52:2-[acp] + NADPH ⇌ a cis,cis-delta15,33-3-hydroxy C52:2-[acp] + NADP(+) | intracellular | 1.1.1.100 | MetaCyc_GHKM_1179_MONOMER | -
MNXR64080_i | H(+) + a cis-delta5-3-oxo-C24:1-[acp] + NADPH ⇌ a cis-delta5-3-hydroxyC24:1-[acp] + NADP(+) | intracellular | 1.1.1.100 | - | -
MNXR64056_i | H(+) + a cis,cis-delta7,25-3-oxo-C44:2-[acp] + NADPH ⇌ a cis,cis-delta7,25-3-hydroxyC44:2-[acp] + NADP(+) | intracellular | 1.1.1.100 | MetaCyc_GHKM_1179_MONOMER | -
MNXR62742_i | H(+) + NADPH + a 3-oxo-docosapentaenoyl [acp] ⇌ NADP(+) + 3R-hydroxy-docosapentaenoyl [acp] | intracellular | 1.1.1.100 | - | -
MNXR20969_i | H(+) + a 3-oxo-cis-Δ9-hexadecenoyl-[acp] + NADPH ⇌ a 3R-hydroxy cis Δ9-hexadecenoyl-[acp] + NADP(+) | intracellular | 1.1.1.100 | - | -
MNXR20970_i | a 3R-hydroxy cis Δ9-hexadecenoyl-[acp] ⇌ a trans-Δ3-cis-Δ9-hexadecenoyl-[acp] + H2O | intracellular | 4.2.1.59 | - | -
MNXR23864_i | H(+) + NADPH + a 3-oxo-hexanoyl-[acp] ⇌ an (R)-3-hydroxyhexanoyl-[acp] + NADP(+) | intracellular | 1.1.1.100 | - | -
MNXR23865_i | H2O + a trans hex-2-enoyl-[acp] ⇌ an (R)-3-hydroxyhexanoyl-[acp] | intracellular | 4.2.1.59 | - | -
MNXR62733_i | H(+) + NADPH + 3-oxo-eicosatrienoyl-CoA ⇌ NADP(+) + 3-hydroxy-eicosatrienoyl-CoA | intracellular | 1.1.1.100 | MetaCyc_GHKM_1179_MONOMER | -
MNXR23861_i | H(+) + NADPH + an acetoacetyl-[acp] ⇌ NADP(+) + a (R)-3-hydroxybutanoyl-[acp] | intracellular | 1.1.1.100 | MetaCyc_GHKM_1179_MONOMER | -
MNXR20006_i | H2O + a crotonyl-[acp] ⇌ a (R)-3-hydroxybutanoyl-[acp] | intracellular | 4.2.1.59 | - | -
MNXR62989_i | H(+) + NADPH + 3-oxo-docosapentaenoyl-CoA ⇌ NADP(+) + 3-hydroxy-docosapentaenoyl-CoA | intracellular | 1.1.1.100 | MetaCyc_GHKM_1179_MONOMER | -
MNXR24381_i | a (1'-hydroxy-3',5'-dioxo-2'-(3''-oxobutanoyl)cyclohexyl)-3,5-dioxohexanethioate-[PKS-acp] + NADPH ⇌ a (1',5'-dihydroxy-3'-oxo-2'-(3''-oxobutanoyl)cyclohexyl)-3,5-dioxohexanethioate-[PKS-acp] + NADP(+) | intracellular | 1.3.1.- | MetaCyc_GHKM_1750_MONOMER or MetaCyc_GHKM_2948_MONOMER or MetaCyc_GHKM_3136_MONOMER | -
MNXR64020_i | a cis-delta11-3-oxo-C30:1-[acp] + CO(2) + holo-[acyl-carrier protein] ⇌ a cis-delta9-C28:1-[acp] + a malonyl-[acp] | intracellular | 2.3.1.41 | MetaCyc_GHKM_1177_MONOMER or MetaCyc_GHKM_4166_MONOMER | -
MNXR64045_i | a cis-delta5-C24:1-[acp] + a malonyl-[acp] ⇌ a cis-delta7-3-oxo-C26:1-[acp] + CO(2) + holo-[acyl-carrier protein] | intracellular | 2.3.1.41 | MetaCyc_GHKM_1177_MONOMER or MetaCyc_GHKM_4166_MONOMER | -
MNXR64034_i | a cis-delta11-C30:1-[acp] + a malonyl-[acp] ⇌ a cis-delta13-3-oxo-C32:1-[acp] + CO(2) + holo-[acyl-carrier protein] | intracellular | 2.3.1.41 | MetaCyc_GHKM_1177_MONOMER or MetaCyc_GHKM_4166_MONOMER | -
MNXR64047_i | a cis-delta13-C32:1-[acp] + a malonyl-[acp] ⇌ a cis-delta15-3-oxo-C34:1-[acp] + CO(2) + holo-[acyl-carrier protein] | intracellular | 2.3.1.41 | MetaCyc_GHKM_1177_MONOMER or MetaCyc_GHKM_4166_MONOMER | -
MNXR64038_i | a cis-docos-3-enoyl-[acp] + a malonyl-[acp] ⇌ a cis-delta5-3-oxo-C24:1-[acp] + CO(2) + holo-[acyl-carrier protein] | intracellular | 2.3.1.41 | MetaCyc_GHKM_1177_MONOMER or MetaCyc_GHKM_4166_MONOMER | -
MNXR61508_i | CO(2) + a 3-oxoacyl-[acp] + holo-[acyl-carrier protein] ⇌ a malonyl-[acp] + acyl-[acyl-carrier protein] | intracellular | 2.3.1.41 | MetaCyc_GHKM_2151_MONOMER or MetaCyc_GHKM_1177_MONOMER or MetaCyc_GHKM_4166_MONOMER | -
MNXR47463_i | CO(2) + an acetoacetyl-[acp] + holo-[acyl-carrier protein] ⇌ acetyl-[acyl-carrier protein] + a malonyl-[acp] | intracellular | 2.3.1.41 | MetaCyc_GHKM_1181_MONOMER or MetaCyc_GHKM_2151_MONOMER or MetaCyc_GHKM_2152_MONOMER | -
MNXR62388_i | a 3-oxo-glutaryl-[acp] methyl ester + CoA + CO(2) ⇌ a malonyl-[acp] + malonyl-CoA methyl ester | intracellular | 2.3.1.180 | - | -
MNXR37790_i | a 3-oxo-petroslinoyl-[acp] + CO(2) + holo-[acyl-carrier protein] ⇌ a Δ4-hexadecenoyl-[acp] + a malonyl-[acp] | intracellular | - | - | -
MNXR62017_i | H(+) + holo-[acyl-carrier protein] + malonyl-CoA ⇌ CoA + a malonyl-[acp] | intracellular | 2.3.1.39 | MetaCyc_GHKM_1178_MONOMER | -
MNXR19386_i | CoA + CO(2) + an acetoacetyl-[acp] ⇌ acetyl-CoA(4-) + a malonyl-[acp] | intracellular | 2.3.1.180 | MetaCyc_GHKM_1181_MONOMER or MetaCyc_GHKM_2152_MONOMER | -
MNXR37931_i | a cis-Δ3-decenoyl-[acp] + a malonyl-[acp] ⇌ a 3-oxo-cis-Δ5-dodecenoyl-[acp] + CO(2) + holo-[acyl-carrier protein] | intracellular | - | MetaCyc_GHKM_1181_MONOMER or MetaCyc_GHKM_2152_MONOMER | -
MNXR37887_i | H2O + a palmitoyl-[acp] ⇌ H(+) + palmitate + holo-[acyl-carrier protein] | intracellular | 3.1.2.14 | - | -
MNXR61836_i | H(+) + glycine + succinyl-CoA ⇌ CoA + CO(2) + 5-aminolevulinate | intracellular | 2.3.1.37 | MetaCyc_GHKM_3499_MONOMER | -
MNXR63219_i | H(+) + a 2(R)-hydroperoxy fatty acid ⇌ CO(2) + H2O + fatty aldehyde | intracellular | - | - | -
MNXR62608_i | CO(2) + phosphoenolpyruvate + IDP ⇌ ITP(3-) + oxaloacetate | intracellular | 4.1.1.32 | MetaCyc_GHKM_765_MONOMER | -
3-methyl-2-oxobutanoate:NAD+ oxidoreductase (CoA-mehtylpropanoylating) | CoA + 3-methyl-2-oxobutanoate + NAD(+) ⇌ NADH(2-) + CO(2) + isobutyryl-CoA | intracellular | 1.2.1.25 | MetaCyc_GHKM_486_MONOMER | -
MNXR61462_i | 2 H(+) + 2 ferrocytochrome b-561 + CO(2) ⇌ 2 ferricytochrome b-561 + H2O + carbon monoxide | intracellular | 1.2.2.4 | MetaCyc_GHKM_3142_MONOMER | -
MNXR61853_i | CoA + a [methyl-Co(III) corrinoid Fe-S protein] + carbon monoxide ⇌ acetyl-CoA(4-) + a [Co(I) corrinoid Fe-S protein] | intracellular | 2.3.1.169 | - | -
MNXR20546_i | 5-methyltetrahydrofolate(2-) + a [Co(I) corrinoid Fe-S protein] ⇌ (6S)-5,6,7,8-tetrahydrofolate + a [methyl-Co(III) corrinoid Fe-S protein] | intracellular | 2.1.1.258 | - | -
MNXR62026_i | (6S)-5,6,7,8-tetrahydrofolate + N-formylmethionyl-tRNA(fMet) ⇌ 10-formyltetrahydrofolate(2-) + L-methionyl-tRNA(fMet) | intracellular | 2.1.2.9 | MetaCyc_GHKM_665_MONOMER | -
MNXR20834_i | CoA + 4-methyl-3-oxoadipyl-CoA ⇌ acetyl-CoA(4-) + methylsuccinyl-CoA | intracellular | 2.3.1.174 | MetaCyc_GHKM_2864_MONOMER | -
MNXR63213_i | CoA + 3-oxoadipyl-CoA(5-) ⇌ acetyl-CoA(4-) + succinyl-CoA | intracellular | 2.3.1.174 | MetaCyc_GHKM_2864_MONOMER | -
MNXR64187_i | ADP + phosphate + succinyl-CoA ⇌ CoA + succinate(2-) + ATP | intracellular | 6.2.1.5 | MetaCyc_GHKM_252_MONOMER or MetaCyc_GHKM_1064_MONOMER or MetaCyc_GHKM_2832_MONOMER or MetaCyc_GHKM_253_MONOMER or MetaCyc_GHKM_1063_MONOMER or MetaCyc_GHKM_2833_MONOMER | -
MNXR64155_i | acetoacetate + succinyl-CoA ⇌ succinate(2-) + acetoacetyl-CoA | intracellular | 2.8.3.5 | - | -
MNXR61623_i | acetoacetate + butanoyl-CoA ⇌ butyrate + acetoacetyl-CoA | intracellular | 2.8.3.9 | - | -
MNXR61851_i | CoA + acetoacetyl-CoA ⇌ 2 acetyl-CoA(4-) | intracellular | 2.3.1.9 | MetaCyc_GHKM_660_MONOMER or MetaCyc_GHKM_2838_MONOMER or MetaCyc_GHKM_2909_MONOMER or MetaCyc_GHKM_1407_MONOMER | -
MNXR20687_i | acetoacetate + L-3-aminobutanoyl-CoA(3-) ⇌ acetyl-CoA(4-) + (5S)-5-amino-3-oxohexanoic acid zwitterion | intracellular | - | - | -
MNXR22346_i | H2O + 3-[(3aS,4S,5R,7aS)-5-hydroxy-7a-methyl-1-oxo-octahydro-1H-inden-4-yl]-3-oxopropanoyl-CoA ⇌ H(+) + 3-[(3aS,4S,5R,7aS)-5-hydroxy-7a-methyl-1-oxo-octahydro-1H-indene-4-carboxylate + acetyl-CoA(4-) | intracellular | 3.1.2.- | - | -
MNXR63950_i | CoA + 3-oxo-5,6-dehydrosuberyl-CoA ⇌ acetyl-CoA(4-) + 2,3-dehydroadipyl-CoA | intracellular | 2.3.1.16, 2.3.1.n11 | MetaCyc_GHKM_2864_MONOMER | -
MNXR63951_i | H2O + 2,3-dehydroadipyl-CoA ⇌ 3-hydroxyadipyl-CoA | intracellular | 4.2.1.17 | MetaCyc_GHKM_1409_MONOMER or MetaCyc_GHKM_2836_MONOMER or MetaCyc_GHKM_2840_MONOMER or MetaCyc_GHKM_2908_MONOMER | -
MNXR63875_i | a biotinylated [BCCP dimer] + malonyl-CoA ⇌ a carboxylated-biotinylated [BCCP dimer] + acetyl-CoA(4-) | intracellular | 6.4.1.2 | - | -
MNXR62033_i | (R)-methylmalonyl-CoA ⇌ succinyl-CoA | intracellular | 5.4.99.2 | MetaCyc_GHKM_588_MONOMER or MetaCyc_GHKM_1404_MONOMER | -
RXN-13824 | precorrin-6B + S-adenosyl-L-methionine ⇌ precorrin-7: C44H52N4O14 + S-adenosyl-L-homocysteine + CO(2) + 3 H(+) | intracellular | - | MetaCyc_GHKM_3684_MONOMER | -
MNXR1632_i | H(+) + S-adenosyl-L-homocysteine + ubiquinol-8 ⇌ S-adenosyl-L-methionine + 3-demethylubiquinol-8 | intracellular | 2.1.1.64 | MetaCyc_GHKM_2336_MONOMER | -
S-adenosyl-L-methionine:tRNA 5-methylaminomethyl-2-thiouridine methyltransferase | H(+) + S-adenosyl-L-homocysteine + tRNA containing 5-methylaminomethyl-2-thiouridylate ⇌ S-adenosyl-L-methionine + a tRNA containing 5-aminomethyl-2-thiouridine | intracellular | 2.1.1.61 | MetaCyc_GHKM_2284_MONOMER | -
MNXR24845_i | S-adenosyl-L-homocysteine + N7-methylguanine46 in tRNA ⇌ guanine46 in tRNA + S-adenosyl-L-methionine | intracellular | 2.1.1.33 | MetaCyc_GHKM_1472_MONOMER | -
MNXR5286_i | H(+) + 2 S-adenosyl-L-homocysteine + precorrin-2(7-) ⇌ 2 S-adenosyl-L-methionine + uroporphyrinogen III(8-) | intracellular | 2.1.1.107 | MetaCyc_GHKM_3569_MONOMER | -
MNXR57541_i | H(+) + S-adenosyl-L-homocysteine + N1-methylguanine9 in tRNA ⇌ guanine9 in tRNA + S-adenosyl-L-methionine | intracellular | 2.1.1.221 | MetaCyc_GHKM_3564_MONOMER | -
MNXR57540_i | H(+) + S-adenosyl-L-homocysteine + N1-methylguanine37 in tRNA ⇌ guanine37 in tRNA + S-adenosyl-L-methionine | intracellular | 2.1.1.228 | MetaCyc_GHKM_3564_MONOMER | -
R02961 | H(+) + DNA-6-Methyl-Amino-Purines + S-adenosyl-L-homocysteine ⇌ DNA-Adenines + S-adenosyl-L-methionine | intracellular | 2.1.1.72 | MetaCyc_GHKM_3879_MONOMER | -
MNXR710_i | H(+) + S-adenosyl-L-homocysteine + menaquinol-8 ⇌ S-adenosyl-L-methionine + 2-demethylmenaquinol-8 | intracellular | 2.1.1.163 | MetaCyc_GHKM_3436_MONOMER | -
RXN-13826 | precorrin-7: C44H52N4O14 + S-adenosyl-L-methionine ⇌ precorrin-8X(7-) + S-adenosyl-L-homocysteine + 2 H(+) | intracellular | - | MetaCyc_GHKM_3684_MONOMER | -
MNXR37815_i | H(+) + S-adenosyl-L-homocysteine + cobalt-precorrin-3 ⇌ S-adenosyl-L-methionine + cobalt-precorrin-2 | intracellular | 2.1.1.151 | MetaCyc_GHKM_3683_MONOMER | -
MNXR37817_i | S-adenosyl-L-homocysteine + cobalt-precorrin-5A ⇌ S-adenosyl-L-methionine + cobalt-precorrin-4 | intracellular | 2.1.1.133 | MetaCyc_GHKM_3682_MONOMER | -
MNXR37816_i | H(+) + S-adenosyl-L-methionine + cobalt-precorrin-3 ⇌ S-adenosyl-L-homocysteine + cobalt-precorrin-4 | intracellular | 2.1.1.131 | MetaCyc_GHKM_3680_MONOMER | -
MNXR36765_i | 2 H(+) + precorrin-4(8-) + S-adenosyl-L-homocysteine ⇌ S-adenosyl-L-methionine + precorrin-3B | intracellular | 2.1.1.131 | MetaCyc_GHKM_3680_MONOMER | -
(S)-3-methyl-2-oxopentanoate:NAD+ 2-oxidoreductase (CoA-methylbutanoylating) | CoA + (S)-3-methyl-2-oxovalerate + NAD(+) ⇌ NADH(2-) + CO(2) + 2-methylbutanoyl-CoA | intracellular | 1.2.1.-, 1.2.1.25 | MetaCyc_GHKM_734_MONOMER | -
MNXR22348_i | NADH(2-) + H2O ⇌ (6S)-6beta-hydroxy-1,4,5,6-tetrahydronicotinamide adenine dinucleotide | intracellular | - | - | -
MNXR22349_i | NADH(2-) + H2O ⇌ (6R)-6beta-hydroxy-1,4,5,6-tetrahydronicotinamide adenine dinucleotide | intracellular | - | - | -
MNXR11285_i | H(+) + NADH(2-) + 17alpha-hydroxypregn-5-ene-3,20-dione ⇌ 17alpha-hydroxypregnenolone + NAD(+) | intracellular | 1.1.1.145 | MetaCyc_GHKM_2156_MONOMER | -
MNXR19173_i | H(+) + NADH(2-) + a 3-oxo-δ5-steroid ⇌ a 3β-hydroxy-δ5-steroid + NAD(+) | intracellular | 1.1.1.145 | MetaCyc_GHKM_2156_MONOMER | -
MNXR24684_i | H(+) + NADH(2-) + pregn-5-ene-3,20-dione ⇌ pregnenolone + NAD(+) | intracellular | 1.1.1.145 | MetaCyc_GHKM_2156_MONOMER | -
MNXR62693_i | 4 H(+) + NADH(2-) + 3-oxocholest-4-en-26-oate ⇌ 3-oxocholest-4-en-26-al + H2O + NAD(+) | intracellular | 1.2.1.- | - | -
MNXR62694_i | H(+) + NADH(2-) + dioxygen + 3-oxocholest-4-en-26-ol ⇌ 3-oxocholest-4-en-26-al + 2 H2O + NAD(+) | intracellular | 1.1.1.- | - | -
MNXR22367_i | H(+) + NADH(2-) + 3-oxo-24-ethyl-cholest-5-ene ⇌ sitosterol + NAD(+) | intracellular | 1.1.1.145 | MetaCyc_GHKM_2156_MONOMER | -
MNXR62107_i | H2O + NAD(+) + a primary alcohol ⇌ H(+) + NADH(2-) + alkyl hydroperoxide | intracellular | 1.8.1.- | MetaCyc_GHKM_3225_MONOMER | -
MNXR22364_i | 2 H(+) + NADH(2-) + 3-oxo-24-ethyl-cholest-4-en-26-oate ⇌ 3-oxo-24-ethyl-26-al-cholest-4-ene + H2O + NAD(+) | intracellular | 1.2.1.- | - | -
MNXR22365_i | H(+) + NADH(2-) + 3-oxo-24-ethyl-26-al-cholest-4-ene ⇌ 3-oxo-24-ethyl-26-hydroxy-cholest-4-ene + NAD(+) | intracellular | 1.1.1.- | - | -
MNXR22366_i | H(+) + NADH(2-) + 3-oxo-24-ethyl-cholest-4-ene + dioxygen ⇌ 3-oxo-24-ethyl-26-hydroxy-cholest-4-ene + H2O + NAD(+) | intracellular | 1.14.13.- | - | -
MNXR22309_i | H(+) + NADH(2-) + cholest-5-en-3-one ⇌ cholesterol + NAD(+) | intracellular | 1.1.1.145 | MetaCyc_GHKM_2156_MONOMER | -
MNXR21503_i | H(+) + NADH(2-) + 3-dehydrocholate ⇌ isocholate + NAD(+) | intracellular | - | MetaCyc_GHKM_2156_MONOMER | -
MNXR62331_i | H(+) + NADH(2-) + bicarbonate + propanoyl-CoA ⇌ CoA + H2O + NAD(+) + (S)-methylmalonate semialdehyde | intracellular | 1.2.1.27 | MetaCyc_GHKM_3035_MONOMER | -
RXN-14056 | (R)-methylmalonate-semialdehyde ⇌ (S)-methylmalonate semialdehyde | intracellular | - | - | -
MNXR23091_i | 2 H2O + L-1-piperideine-6-carboxylate + NAD(+) ⇌ H(+) + NADH(2-) + L-2-aminoadipate | intracellular | 1.2.1.- | - | -
MNXR22320_i | H(+) + NADH(2-) + 3,24-dioxocholest-4-en-26-oyl-CoA ⇌ NAD(+) + 24-hydroxy-3-oxocholest-4-en-26-oyl-CoA | intracellular | 1.1.1.35 | MetaCyc_GHKM_2129_MONOMER | -
MNXR22319_i | H2O + 3-oxocholest-4,24-dien-26-oyl-CoA ⇌ 24-hydroxy-3-oxocholest-4-en-26-oyl-CoA | intracellular | 4.2.1.- | - | -
MNXR22324_i | H(+) + NADH(2-) + 3,22-dioxochol-4-en-24-oyl-CoA ⇌ NAD(+) + 22-hydroxy-3-oxochol-4-en-24-oyl-CoA | intracellular | 1.1.1.35 | MetaCyc_GHKM_2129_MONOMER | -
MNXR22323_i | 3-oxochol-4,22-dien-24-oyl-CoA + H2O ⇌ 22-hydroxy-3-oxochol-4-en-24-oyl-CoA | intracellular | 4.2.1.- | - | -
MNXR62024_i | H(+) + isobutyryl-CoA + FAD ⇌ H(+) + FADH2 + methylacrylyl-CoA | intracellular | 1.3.8.- | MetaCyc_GHKM_1410_MONOMER | -
MNXR62029_i | H2O + methylacrylyl-CoA ⇌ 3-hydroxy-2-methylpropanoyl-CoA(4-) | intracellular | 4.2.1.17 | MetaCyc_GHKM_1409_MONOMER or MetaCyc_GHKM_2836_MONOMER or MetaCyc_GHKM_2840_MONOMER or MetaCyc_GHKM_2908_MONOMER | -
3-Hydroxy-2-methylpropanoyl-CoA hydrolase | H(+) + CoA + 3-hydroxy-2-isobutyrate ⇌ 3-hydroxy-2-methylpropanoyl-CoA(4-) + H2O | intracellular | 3.1.2.4 | MetaCyc_GHKM_2836_MONOMER | -
MNXR62672_i | CoA + 3,24-dioxocholest-4-en-26-oyl-CoA ⇌ 3-oxochol-4-en-24-oyl-CoA + propanoyl-CoA | intracellular | 2.3.1.176 | MetaCyc_GHKM_2127_MONOMER | -
MNXR62673_i | 3-oxochol-4-en-24-oyl-CoA + an oxidized electron acceptor ⇌ 3-oxochol-4,22-dien-24-oyl-CoA + AH2 | intracellular | 1.3.99.- | - | -
Itaconate:CoA ligase (GDP-forming) | H(+) + CoA + itaconate(2-) + GTP ⇌ itaconyl-CoA(5-) + GDP(2-) + phosphate | intracellular | 6.2.1.4 | MetaCyc_GHKM_252_MONOMER or MetaCyc_GHKM_1064_MONOMER or MetaCyc_GHKM_2832_MONOMER | -
MNXR61591_i | H(+) + a dolichyl phosphate + GDP-alpha-D-mannose ⇌ GDP(2-) + a dolichyl β-D-mannosyl phosphate | intracellular | 2.4.1.83 | MetaCyc_GHKM_3051_MONOMER | -
MNXR63988_i | H2O + dGDP + an oxidized NrdH glutaredoxin-like protein ⇌ GDP(2-) + a reduced NrdH glutaredoxin-like protein | intracellular | 1.17.4.- | - | -
MNXR63987_i | H2O + dADP + an oxidized NrdH glutaredoxin-like protein ⇌ ADP + a reduced NrdH glutaredoxin-like protein | intracellular | 1.17.4.- | - | -
MNXR62119_i | CDP + an oxidized NrdH glutaredoxin-like protein ⇌ H2O + dCDP + a reduced NrdH glutaredoxin-like protein | intracellular | 1.17.4.- | - | -
MNXR63986_i | UDP + a reduced NrdH glutaredoxin-like protein ⇌ H2O + dUDP + an oxidized NrdH glutaredoxin-like protein | intracellular | 1.17.4.- | - | -
MNXR55552_i | H(+) + guanosine 3',5'-bis(diphosphate) + AMP ⇌ ATP + GDP(2-) | intracellular | 2.7.6.5 | MetaCyc_GHKM_1075_MONOMER | -
superoxide:superoxide oxidoreductase | 2 H(+) + 2 superoxide ⇌ hydrogen peroxide + dioxygen | intracellular | 1.15.1.1 | MetaCyc_GHKM_3114_MONOMER | -
MNXR22215_i | 2 Fe(2+) + 2 dioxygen ⇌ 2 Fe(3+) + 2 superoxide | intracellular | - | - | -
MNXR62621_i | H(+) + Fe(2+) + hydrogen peroxide ⇌ Fe(3+) + H2O + hydroxyl | intracellular | - | - | -
MNXR62372_i | H(+) + 8-oxo-dGTP ⇌ dGTP(3-) + hydroxyl | intracellular | - | - | -
MNXR62371_i | H(+) + 8-oxo-GTP ⇌ GTP + hydroxyl | intracellular | - | - | -
rubredoxin:superoxide oxidoreductase | 2 H(+) + superoxide + a reduced rubredoxin ⇌ hydrogen peroxide + an oxidized rubredoxin | intracellular | 1.15.1.2 | MetaCyc_GHKM_978_MONOMER | -
MNXR63392_i | Dimethylallyl diphosphate + 3-methyl-1-(2,4,6-trihydroxyphenyl)butan-1-one ⇌ H(+) + 4-prenylphlorisovalerophenone + diphosphate(3-) | intracellular | 2.5.1.- | MetaCyc_GHKM_223_MONOMER | -
MNXR63391_i | diphosphate(3-) + diprenylphlorisovalerophenone ⇌ 4-prenylphlorisovalerophenone + Dimethylallyl diphosphate | intracellular | 2.5.1.- | MetaCyc_GHKM_223_MONOMER | -
MNXR63394_i | diphosphate(3-) + diprenylphlorisobutyrophenone ⇌ 4-prenylphlorisobutyrophenone + Dimethylallyl diphosphate | intracellular | 2.5.1.- | MetaCyc_GHKM_223_MONOMER | -
diphosphate phosphohydrolase | H(+) + 2 phosphate ⇌ diphosphate(3-) + H2O | intracellular | 3.6.1.1 | MetaCyc_GHKM_595_MONOMER or MetaCyc_GHKM_642_MONOMER | -
2-Acetolactate pyruvate-lyase (carboxylating) | pyruvate + 2-Hydroxyethyl-ThPP ⇌ H(+) + 2-acetyllactate + Thiamine diphosphate | intracellular | 2.2.1.6 | GM21_1495 or GM21_1496 | -
MNXR22557_i | pyruvate + hydroxylamine ⇌ H2O + pyruvate oxime | intracellular | - | - | -
MNXR61613_i | pyruvate + 3'-phospho-L-histidine ⇌ a [protein]-L-histidine + phosphoenolpyruvate | intracellular | 2.7.3.9 | MetaCyc_GHKM_3453_MONOMER | -
MNXR19579_i | H(+) + a protein N-phospho-L-histidine + ADP ⇌ ATP + a [protein]-L-histidine | intracellular | 2.7.13.3 | MetaCyc_GHKM_17_MONOMER or MetaCyc_GHKM_57_MONOMER or MetaCyc_GHKM_275_MONOMER or MetaCyc_GHKM_404_MONOMER or MetaCyc_GHKM_684_MONOMER or MetaCyc_GHKM_902_MONOMER or MetaCyc_GHKM_974_MONOMER or MetaCyc_GHKM_1060_MONOMER or MetaCyc_GHKM_1144_MONOMER or MetaCyc_GHKM_1320_MONOMER or MetaCyc_GHKM_1330_MONOMER or MetaCyc_GHKM_1468_MONOMER or MetaCyc_GHKM_1554_MONOMER or MetaCyc_GHKM_1610_MONOMER or MetaCyc_GHKM_1754_MONOMER or MetaCyc_GHKM_1864_MONOMER or MetaCyc_GHKM_1902_MONOMER or MetaCyc_GHKM_1988_MONOMER or MetaCyc_GHKM_2020_MONOMER or MetaCyc_GHKM_2098_MONOMER or MetaCyc_GHKM_2125_MONOMER or MetaCyc_GHKM_2140_MONOMER or MetaCyc_GHKM_2407_MONOMER or MetaCyc_GHKM_2464_MONOMER or MetaCyc_GHKM_2726_MONOMER or MetaCyc_GHKM_2736_MONOMER or MetaCyc_GHKM_2873_MONOMER or MetaCyc_GHKM_2985_MONOMER or MetaCyc_GHKM_3174_MONOMER or MetaCyc_GHKM_3221_MONOMER or MetaCyc_GHKM_3978_MONOMER or MetaCyc_GHKM_4206_MONOMER or MetaCyc_GHKM_549_MONOMER or MetaCyc_GHKM_550_MONOMER or MetaCyc_GHKM_1125_MONOMER or MetaCyc_GHKM_1299_MONOMER or MetaCyc_GHKM_2005_MONOMER or MetaCyc_GHKM_3155_MONOMER | -
MNXR444_i | H2O + cis-aconitate(3-) ⇌ D-threo-isocitrate(3-) | intracellular | 4.2.1.3 | MetaCyc_GHKM_1535_MONOMER or MetaCyc_GHKM_2001_MONOMER or MetaCyc_GHKM_2087_MONOMER | -
RXN-14047 | citrate ⇌ D-threo-isocitrate(3-) | intracellular | - | MetaCyc_GHKM_1535_MONOMER or MetaCyc_GHKM_2001_MONOMER or MetaCyc_GHKM_2087_MONOMER or MetaCyc_GHKM_3033_MONOMER | -
MNXR24189_i | H(+) + heptosyl-Kdo2-lipid IVA + ADP ⇌ (KDO)2-lipid IVA + ADP-L-glycero-beta-D-manno-heptose | intracellular | - | MetaCyc_GHKM_3473_MONOMER | -
MNXR37961_i | H(+) + ADP + lipid A-core ⇌ ADP-L-glycero-beta-D-manno-heptose + galactosyl-(glucosyl)3-(heptosyl)3-Kdo2-lipid A-bisphosphate | intracellular | 2.4.-.- | - | -
MNXR63881_i | H(+) + UDP + galactosyl-(glucosyl)3-(heptosyl)3-Kdo2-lipid A-bisphosphate ⇌ UDP-D-glucose(2-) + galactosyl-(glucosyl)2-(heptosyl)3-Kdo2-lipid A-bisphosphate | intracellular | 2.4.1.58 | - | -
MNXR63880_i | H(+) + UDP + galactosyl-(glucosyl)2-(heptosyl)3-Kdo2-lipid A-bisphosphate ⇌ UDP-D-glucose(2-) + galactosyl-glucosyl-(heptosyl)3-Kdo2-lipid A-bisphosphate | intracellular | 2.4.1.73 | - | -
MNXR63879_i | H(+) + UDP + galactosyl-glucosyl-(heptosyl)3-Kdo2-lipid A-bisphosphate ⇌ UDP-alpha-D-galactose + glucosyl-(heptosyl)3-Kdo2-lipid A-bisphosphate | intracellular | 2.4.1.44 | - | -
MNXR37957_i | H(+) + ADP + glucosyl-(heptosyl)3-Kdo2-lipid A-bisphosphate ⇌ ATP + glucosyl-(heptosyl)3-Kdo2-lipid A-phosphate | intracellular | 2.7.1.- | - | -
MNXR37956_i | H(+) + ADP + glucosyl-(heptosyl)3-Kdo2-lipid A-phosphate ⇌ ADP-L-glycero-beta-D-manno-heptose + glucosyl-(heptosyl)2-Kdo2-lipid A-phosphate | intracellular | 2.4.-.- | MetaCyc_GHKM_3480_MONOMER | -
MNXR37955_i | H(+) + ADP + glucosyl-(heptosyl)2-Kdo2-lipid A-phosphate ⇌ ATP + glucosyl-(heptosyl)2-Kdo2-lipid A | intracellular | 2.7.1.- | - | -
MNXR63878_i | H(+) + UDP + glucosyl-(heptosyl)2-Kdo2-lipid A ⇌ UDP-D-glucose(2-) + (heptosyl)2-Kdo2-lipid A | intracellular | 2.4.1.- | - | -
MNXR37951_i | H(+) + ADP + (heptosyl)2-Kdo2-lipid A ⇌ ADP-L-glycero-beta-D-manno-heptose + heptosyl-Kdo2-lipid A | intracellular | 2.-.-.- | MetaCyc_GHKM_3480_MONOMER | -
MNXR37953_i | 2 H(+) + ADP-L-glycero-beta-D-manno-heptose + Kdo2-lipid A(6-) ⇌ ADP + heptosyl-Kdo2-lipid A | intracellular | 2.4.-.- | MetaCyc_GHKM_3473_MONOMER | -
MNXR63785_i | H(+) + UDP + alpha,alpha-trehalose ⇌ D-glucopyranose + UDP-D-glucose(2-) | intracellular | - | MetaCyc_GHKM_121_MONOMER | -
MNXR62592_i | alpha-maltotriose + glucan ⇌ D-glucopyranose + glucan | intracellular | 2.4.1.25 | MetaCyc_GHKM_3304_MONOMER or MetaCyc_GHKM_3513_MONOMER | -
D-Glucose-1-phosphate phosphohydrolase | H2O + alpha-D-glucose 1-phosphate(2-) ⇌ D-glucopyranose + phosphate | intracellular | 3.1.3.10 | - | -
MNXR62565_i | starch + H2O ⇌ D-glucopyranose + linear maltodextrin + beta-maltose | intracellular | 3.2.1.- | MetaCyc_GHKM_120_MONOMER or MetaCyc_GHKM_711_MONOMER | -
MNXR62566_i | linear maltodextrin + alpha-D-glucose ⇌ linear maltodextrin + beta-maltose | intracellular | 2.4.1.25 | MetaCyc_GHKM_3304_MONOMER or MetaCyc_GHKM_3513_MONOMER | -
MNXR61837_i | linear maltodextrin ⇌ a maltooligosyl-trehalose | intracellular | 5.4.99.15 | MetaCyc_GHKM_119_MONOMER | -
MNXR61690_i | alpha,alpha-trehalose + linear maltodextrin ⇌ a maltooligosyl-trehalose | intracellular | 3.2.1.141 | MetaCyc_GHKM_117_MONOMER or MetaCyc_GHKM_120_MONOMER or MetaCyc_GHKM_711_MONOMER or MetaCyc_GHKM_2582_MONOMER | -
MNXR63227_i | H2O + glycogen ⇌ linear maltodextrin | intracellular | 3.2.1.68 | MetaCyc_GHKM_3508_MONOMER | -
1,4-alpha-D-Glucan:orthophosphate alpha-D-glucosyltransferase | linear maltodextrin + phosphate ⇌ linear maltodextrin + alpha-D-glucose 1-phosphate(2-) | intracellular | 2.4.1.1 | MetaCyc_GHKM_3457_MONOMER or MetaCyc_GHKM_1803_MONOMER or MetaCyc_GHKM_2027_MONOMER or MetaCyc_GHKM_3980_MONOMER | -